# Bacterial invasion of epithelial cells - Kryptolebias marmoratus (mangrove rivulus)
KEGG pathway kmr05100
Organism: Kryptolebias marmoratus (mangrove rivulus) (Eukaryotes > Animals > Fishes > other Teleostei)
Genes are placed on KEGG's reference pathway by orthology. The organism may not use every step.
Class: Human Diseases > Infectious disease: bacterial

Many pathogenic bacteria can invade phagocytic and non-phagocytic cells and colonize them intracellularly, then become disseminated to other cells. Invasive bacteria induce their own uptake by non-phagocytic host cells (e.g. epithelial cells) using two mechanisms referred to as zipper model and trigger model. Listeria, Staphylococcus, Streptococcus, and Yersinia are examples of bacteria that enter using the zipper model. These bacteria express proteins on their surfaces that interact with cellular receptors, initiating signalling cascades that result in close apposition of the cellular membrane around the entering bacteria. Shigella and Salmonella are the examples of bacteria entering cells using the trigger model. These bacteria use type III secretion systems to inject protein effectors that interact with the actin cytoskeleton.

Interactions and regulation (reference wiring, genes placed by orthology):
  108243357 [CDH1] activates ctnnb1/108241224 [CTNNB1].
  ctnnb1/108241224 [CTNNB1] is linked to ctnna2/ctnna1 and arhgap10 (relation type not given).
  arhgap10 activates actb2/actb1/108245850 [ACTB_G1].
  cbl/108238085 [CBL] ubiquitinates met.
  met phosphorylates gab1/108250222 [GAB1].
  gab1/108250222 [GAB1] activates pik3r2 group (pik3r2, pik3r3b, pik3r1, pik3cd, pik3cb, 108234365 [PIK3R1_2_3], 108238336 [PIK3R1_2_3], 108245882 [PIK3R1_2_3], 108238323 [PIK3CA_B_D], 108238424 [PIK3CA_B_D], zgc:158659) and crkl/crk/108248149 [CRK].
  pik3r2 group activates 108235453 [CDC42]/108235454 [CDC42]/108242678 [CDC42].
  108235453 [CDC42]/108235454 [CDC42]/108242678 [CDC42] activates waslb/wasla/108235732 [WASL].
  waslb/wasla/108235732 [WASL] activates arpc5b group (arpc5b, arpc4, arpc4l, arpc3, arpc1a, arpc2, 108244593 [ACTR2], zgc:101810, 108244489 [ARPC1A_B], zgc:86896).
  arpc5b group activates actb2/actb1/108245850 [ACTB_G1].
  crkl/crk/108248149 [CRK] activates dock1.
  dock1 activates 108239271 [RAC1].
  108239271 [RAC1] activates wasf1/wasf2.
  wasf1/wasf2 activates arpc5b group.
  src/108231632 [SRC] activates hcls1/108243986 [CTTN] and ptk2aa/108232279 [PTK2].
  hcls1/108243986 [CTTN] activates dnm1a group (dnm1a, dnm3b, dnm3a, dnm2a, dnm2b, 108248097 [DNM1_3]).
  ptk2aa/108232279 [PTK2] activates bcar1.
  bcar1 phosphorylates 108234997 [PXN].
  108234997 [PXN] activates actb2/actb1/108245850 [ACTB_G1].
  fn1a activates itga5 group (itga5, itgb1a, 108246081 [ITGA5], 108243855 [ITGB1]).
  itga5 group activates ilk/108235923 [ILK].
  ilk/108235923 [ILK] phosphorylates 108234997 [PXN].
  108240928 [ARHGEF26] activates 108240515 [RHOG]/108240601 [RHOG].
  108240515 [RHOG]/108240601 [RHOG] activates elmo1/elmo2/elmo3.
  elmo1/elmo2/elmo3 activates dock1.
  rhoab group (rhoab, 108235226 [RHOA], 108235231 [RHOA], 108235763 [RHOA], 108249419 [RHOA]) activates actb2/actb1/108245850 [ACTB_G1].

Genes:
  pik3cd (108236692): phosphatidylinositol 4,5-bisphosphate 3-kinase catalytic subunit delta isoform [K00922; EC 2.7.1.153]
  108238323: phosphatidylinositol 4,5-bisphosphate 3-kinase catalytic subunit alpha isoform [K00922; EC 2.7.1.153]
  108238424: phosphatidylinositol 4,5-bisphosphate 3-kinase catalytic subunit alpha isoform [K00922; EC 2.7.1.153]
  pik3cb (108239366): phosphatidylinositol 4,5-bisphosphate 3-kinase catalytic subunit beta isoform [K00922; EC 2.7.1.153]
  zgc:158659 (108248584): phosphatidylinositol 4,5-bisphosphate 3-kinase catalytic subunit alpha isoform [K00922; EC 2.7.1.153]
  dnm1a (108230982): dynamin-1a isoform X1 [K01528; EC 3.6.5.5]
  dnm3b (108238291): dynamin-3 [K01528; EC 3.6.5.5]
  dnm3a (108243404): dynamin 3a [K01528; EC 3.6.5.5]
  108248097: dynamin-1-like isoform X1 [K01528; EC 3.6.5.5]
  ctnnb1 (108232284): catenin beta 1 [K02105]
  108241224: catenin beta 1 [K02105]
  108234365: phosphatidylinositol 3-kinase regulatory subunit gamma isoform X1 [K02649]
  108238336: phosphatidylinositol 3-kinase regulatory subunit gamma isoform X1 [K02649]
  pik3r2 (108244850): phosphatidylinositol 3-kinase regulatory subunit beta [K02649]
  108245882: phosphatidylinositol 3-kinase regulatory subunit alpha [K02649]
  pik3r3b (108247561): phosphoinositide-3-kinase, regulatory subunit 3b (gamma) isoform X1 [K02649]
  pik3r1 (108250884): phosphatidylinositol 3-kinase regulatory subunit alpha isoform X1 [K02649]
  108239271: ras-related C3 botulinum toxin substrate 1 [K04392]
  108235453: cell division control protein 42 homolog [K04393]
  108235454: cell division control protein 42 homolog [K04393]
  108242678: cell division control protein 42 homolog [K04393]
  crkl (108232740): C-crk adapter molecule crk [K04438]
  crk (108246548): C-crk adapter molecule crk [K04438]
  108248149: C-crk adapter molecule crk [K04438]
  rhoab (108233110): rho-related GTP-binding protein RhoA-B [K04513]
  108235226: rho-related GTP-binding protein RhoC [K04513]
  108235231: rho-related GTP-binding protein RhoA-D [K04513]
  108235763: transforming protein RhoA [K04513]
  108249419: transforming protein RhoA-like [K04513]
  clta (108241495): clathrin light chain A [K04644]
  cltb (108242085): clathrin light chain B [K04645]
  cltcl1 (108233730): clathrin heavy chain [K04646]
  108238160: clathrin heavy chain [K04646]
  cltca (108250671): clathrin heavy chain [K04646]
  108238085: E3 ubiquitin-protein ligase CBL [K04707; EC 2.3.2.27]
  cbl (108246038): E3 ubiquitin-protein ligase CBL isoform X1 [K04707; EC 2.3.2.27]
  met (108248206): hepatocyte growth factor receptor [K05099; EC 2.7.10.1]
  108243357: cadherin-1-like [K05689]
  ctnna2 (108229805): catenin alpha [K05691]
  ctnna1 (108242061): catenin alpha [K05691]
  actb2 (108236185): actin, cytoplasmic 2 [K05692]
  actb1 (108244554): actin, cytoplasmic 1 [K05692]
  108245850: actin, cytoplasmic-like [K05692]
  108231632: proto-oncogene tyrosine-protein kinase Src isoform X1 [K05704; EC 2.7.10.2]
  src (108237634): proto-oncogene tyrosine-protein kinase Src isoform X1 [K05704; EC 2.7.10.2]
  fn1a (108238549): fibronectin 1a [K05717]
  108243855: integrin beta 1 [K05719]
  itgb1a (108245194): integrin beta 1 [K05719]
  108232279: focal adhesion kinase 1 isoform X5 [K05725; EC 2.7.10.2]
  ptk2aa (108240385): focal adhesion kinase 1 isoform X1 [K05725; EC 2.7.10.2]
  bcar1 (108246391): breast cancer anti-estrogen resistance 1 [K05726]
  wasf2 (108237969): WAS protein family, member 2 [K05748]
  wasf1 (108240115): WAS protein family, member 1 [K05753]
  arpc5b (108238357): actin related protein 2/3 complex, subunit 5 [K05754]
  arpc4 (108235614): actin related protein 2/3 complex, subunit 4 [K05755]
  arpc4l (108241166): actin related protein 2/3 complex, subunit 4 [K05755]
  arpc3 (108232610): actin related protein 2/3 complex, subunit 3 [K05756]
  108244489: actin related protein 2/3 complex, subunit 1A/1B [K05757]
  arpc1a (108244626): actin related protein 2/3 complex, subunit 1A/1B [K05757]
  zgc:86896 (108247481): actin related protein 2/3 complex, subunit 1A/1B [K05757]
  arpc2 (108246764): actin related protein 2/3 complex, subunit 2 [K05758]
  108234997: histone-lysine N-methyltransferase 2D isoform X2 [K05760]
  hcls1 (108233172): cortactin [K06106]
  108243986: cortactin [K06106]
  108235923: integrin-linked protein kinase [K06272; EC 2.7.11.1]
  ilk (108236879): integrin-linked protein kinase [K06272; EC 2.7.11.1]
  cav1 (108248208): caveolin 1 [K06278]
  shc1 (108241071): SHC-transforming protein 1 [K06279]
  itga5 (108237631): integrin alpha 5 [K06484]
  108246081: integrin alpha 5 [K06484]
  108240515: rho-related GTP-binding protein RhoG-like [K07863]
  108240601: rho-related GTP-binding protein RhoG-like [K07863]
  gab1 (108230340): GRB2-associated-binding protein 1 isoform X1 [K09593]
  108250222: GRB2-associated-binding protein 1-like [K09593]
  elmo1 (108240703): engulfment and cell motility protein 1 [K12366]
  cav4a (108231190): caveolin 2 [K12958]
  cav4b (108233071): caveolin 2 [K12958]
  108235698: caveolin 2 [K12958]
  cav2 (108248202): caveolin 2 [K12958]
  cav3 (108235734): caveolin 3 [K12959]
  dock1 (108248413): dedicator of cytokinesis protein 1 [K13708]
  mad2l2 (108233048): mitotic spindle assembly checkpoint protein MAD2B [K13728]
  arhgap10 (108231815): Rho GTPase-activating protein 10 [K13736]
  108249898: CD2-associated protein [K13738]
  108240928: Rho guanine nucleotide exchange factor 26 [K13744]
  108239319: septin 3/9/12 [K16938]
  sept3 (108241557): septin 3/9/12 [K16938]
  108245319: septin 3/9/12 [K16938]
  septin12 (108246883): septin 3/9/12 [K16938]
  septin6 (108231345): septin 6/8/11 [K16939]
  septin8a (108238956): septin 6/8/11 [K16939]
  108240620: septin 6/8/11 [K16939]
  zgc:63587 (108233768): septin 2 [K16942]
  septin2 (108244510): septin 2 [K16942]
  108244593: actin-related protein 2 [K17260]
  zgc:101810 (108249093): actin-related protein 2 [K17260]
  shc2 (108230757): SHC-transforming protein 2 [K17447]
  shc3 (108231103): SHC-transforming protein 3 [K17448]
  elmo2 (108235659): engulfment and cell motility protein 2 [K18985]
  elmo3 (108237558): engulfment and cell motility protein 3 [K19241]
  dnm2a (108241323): dynamin-3 isoform X1 [K23484; EC 3.6.5.5]
  dnm2b (108241487): dynamin-2 isoform X1 [K23484; EC 3.6.5.5]
  waslb (108235051): neural Wiskott-Aldrich syndrome protein [K23612]
  108235732: neural Wiskott-Aldrich syndrome protein [K23612]
  wasla (108247459): neural Wiskott-Aldrich syndrome protein [K23612]
